Guanine degradation in Planktothrix tepida PCC 9214

Class: Purine metabolism. Proteins placed by automatic annotation (unreviewed entries).

Sub-pathway: xanthine from guanine
Step 1 of 1: guanine deaminase (EC 3.5.4.3). Genes: guaD (PL9214520143, A0A1J1LNT4)
  guanine + H2O + H(+) = xanthine + NH4(+) [RHEA:14665]
